L-valine biosynthesis in Morus notabilis

Class: Amino-acid biosynthesis. Proteins placed by automatic annotation (unreviewed entries).

Sub-pathway: L-valine from pyruvate
Step 1 of 4: acetolactate synthase (EC 2.2.1.6). Genes: L484_001099 (W9R5V6)
  2 pyruvate + H(+) = (2S)-2-acetolactate + CO2 [RHEA:25249]
Step 2 of 4: ketol-acid reductoisomerase (NADP(+)) (EC 1.1.1.86); ketol-acid reductoisomerase [NAD(P)(+)] (EC 1.1.1.383). Genes: L484_027131 (W9S915)
  (2R)-2,3-dihydroxy-3-methylbutanoate + NADP(+) = (2S)-2-acetolactate + NADPH + H(+) [RHEA:22068]
  (2R,3R)-2,3-dihydroxy-3-methylpentanoate + NADP(+) = (S)-2-ethyl-2-hydroxy-3-oxobutanoate + NADPH + H(+) [RHEA:13493]
Step 3 of 4: dihydroxy-acid dehydratase (EC 4.2.1.9). Genes: L484_017928 (W9R9B5)
  (2R,3R)-2,3-dihydroxy-3-methylpentanoate = (S)-3-methyl-2-oxopentanoate + H2O [RHEA:27694]
  (2R)-2,3-dihydroxy-3-methylbutanoate = 3-methyl-2-oxobutanoate + H2O [RHEA:24809]

Not placed at a step:
Other members. Genes: L484_004803 (W9R9X3), L484_020364 (W9RQN9), L484_004805 (W9RYM7), L484_011796 (W9S3U2)
